UMP biosynthesis via salvage pathway in Candidatus Formimonas warabiya

Class: Pyrimidine metabolism. Proteins placed by automatic annotation (unreviewed entries).

Sub-pathway: UMP from uracil
Step 1 of 1: uracil phosphoribosyltransferase (EC 2.4.2.9). Genes: upp (DCMF_15450, A0A3G1KU65)
  UMP + diphosphate = 5-phospho-alpha-D-ribose 1-diphosphate + uracil [RHEA:13017]
